Phytohormone action > brassinosteroid > biosynthesis > steroid 22-alpha-hydroxylase (DWF4)
Asparagus officinalis, MapMan bin assignment (PLAZA 5.0)

Identifier: 11.3.1.1
Parent bin: Phytohormone action > brassinosteroid > biosynthesis

Genes assigned to this bin (2):
- evm.TU.AsparagusV1_03.2424.V1.1
- evm.TU.AsparagusV1_03.2646.V1.1
